CTP biosynthesis via de novo pathway in Paracoccus jeotgali

Class: Pyrimidine metabolism. Proteins placed by automatic annotation (unreviewed entries).

Sub-pathway: UDP from UMP (UMPK route)
Step 1 of 1: UMP kinase (EC 2.7.4.22). Genes: pyrH (CYR75_07290, A0A2K9MEM8)
  UMP + ATP = UDP + ADP [RHEA:24400]

Sub-pathway: CTP from UDP
Step 2 of 2: CTP synthase (glutamine hydrolyzing) (EC 6.3.4.2). Genes: pyrG (CYR75_09860, A0A2K9MG01)
  UTP + L-glutamine + ATP + H2O = CTP + L-glutamate + ADP + phosphate + 2 H(+) [RHEA:26426]
  L-glutamine + H2O = L-glutamate + NH4(+) [RHEA:15889]
  UTP + NH4(+) + ATP = CTP + ADP + phosphate + 2 H(+) [RHEA:16597]
